Siroheme biosynthesis in Gemmobacter lutimaris

Class: Porphyrin-containing compound metabolism. Proteins placed by automatic annotation (unreviewed entries).

Other members. Genes: cobA (D2N39_17990, A0A398BIK2), cobA (D2N39_18165, A0A398BSX9), cobA (D2N39_12055, A0A398BVV9)
